Aromatic Compounds Degradation, B Ketoadipate pathway in Hyphomonas beringensis 25B14 1
Subsystem of EMBL GEMs Hyphomonas beringensis 25B14 1, a genome-scale metabolic model of Hyphomonas beringensis 25B14 1. It holds 9 reactions and 4 genes.
The model file names no subsystems; reactions are grouped by the subsystem or pathway that their identifiers have in BiGG, VMH, KEGG or MetaCyc, so a group may be only a fragment of its pathway.

1. 4 hydroxybenzoate NADPHoxygen oxidoreductase  3 hydroxylating (4HBHYOX), EC 1.14.13.33
   4-Hydroxybenzoate + H+ + NADPH + O2 → H2O + NADP+ + 3,4-Dihydroxybenzoate  (cytosol)
   Genes: WP_051601026.1

2. Protocatechuate 3 4 dioxygenase (PCADYOX), EC 1.13.11.3
   O2 + 3,4-Dihydroxybenzoate → 2 H+ + Cis,cis-Butadiene-1,2,4-tricarboxylate  (cytosol)

3. MUCCY kt (MUCCY_kt), EC 5.5.1.2
   H+ + Cis,cis-Butadiene-1,2,4-tricarboxylate → 4-Carboxymuconolactone  (cytosol)

4. 4CMLCL kt (4CMLCL_kt), EC 4.1.1.44
   H+ + 4-Carboxymuconolactone → CO2 + 5-Oxo-4,5-dihydrofuran-2-acetate  (cytosol)

5. 3-oxoadipate enol-lactone hydrolase (OXOAEL), EC 3.1.1.24
   H2O + 5-Oxo-4,5-dihydrofuran-2-acetate → H+ + 3-Oxoadipate  (cytosol)
   Genes: WP_051601181.1

6. Coniferyl alcohol dehydrogenase (COALCDH)
   NAD+ + Coniferol → H+ + NADH + Coniferyl aldehyde  (cytosol)

7. Coniferyl aldehyde dehydrogenase (COALDDH), EC 1.2.1.68
   H2O + NAD+ + Coniferyl aldehyde → 2 H+ + NADH + Ferulate  (cytosol)
   Genes: WP_034795049.1

8. Feruloyl coenzyme A synthetase  AMP forming (FERULCOAS), EC 6.2.1.34
   ATP + CoA + Ferulate → AMP + Diphosphate + Feruloyl-CoA  (cytosol)
   Genes: WP_034794945.1

9. Enoyl coa hydratasealdolase (FCOAHA), EC 4.1.2.41
   H2O + Feruloyl-CoA → Acetyl-CoA + Vanillin  (cytosol)

Genes: WP_051601026.1, WP_034795049.1, WP_034794945.1, WP_051601181.1